Organism: Fusobacterium hominis. Proteins placed by automatic annotation (unreviewed entries).

Member: 3-deoxy-8-phosphooctulonate synthase (EC 2.5.1.55). Genes: kdsA (H9Q81_09775, A0A7G9GZN4)
  D-arabinose 5-phosphate + phosphoenolpyruvate + H2O = 3-deoxy-alpha-D-manno-2-octulosonate-8-phosphate + phosphate [RHEA:14053]

Pathway: lipopolysaccharide biosynthesis (bacterial outer membrane biogenesis) in Fusobacterium hominis.
